EMBL GEMs Maribacter antarcticus DSM 21422: Folate biosynthesis
Organism: Maribacter antarcticus DSM 21422
3 reactions and 3 genes.
The model file names no subsystems; reactions are grouped by the subsystem or pathway that their identifiers have in BiGG, VMH, KEGG or MetaCyc, so a group may be only a fragment of its pathway.

1. Dihydroneopterin aldolase (DHNPA_1)
   Dihydroneopterin => Glycolaldehyde + 2 Amino 4 hydroxy 6 hydroxymethyl 7 8 dihydropteridine  (cytosol)
   Genes: WP_027078285.1

2. Dihydropteroate synthase (DHPS)
   4-Aminobenzoate + 2 Amino 4 hydroxy 6 hydroxymethyl 7 8 dihydropteridine => Dihydropteroate + H2O  (cytosol)
   Genes: WP_027078480.1

3. PABB, EC 2.6.1.85
   Chorismate + Ammonium => 4-amino-4-deoxychorismate + H2O  (cytosol)
   Genes: WP_027075620.1